A KEGG organism pathway
Organism: Microcebus murinus (gray mouse lemur) (Eukaryotes > Animals > Mammals > Primates) (part 1 of 2)
Genes are placed on KEGG's reference pathway by orthology. The organism may not use every step.

Interactions and regulation (reference wiring, genes placed by orthology)
  Testosterone activates AR.
  Dihydrotestosterone activates AR.
  The complex of AR + HSP90AB1/HSP90AA1/HSP90B1 activates AR.
  Progesterone/Flutamide/Estradiol-17beta activates AR.
  Cholesterol binds SHH.
  SHH inhibits PTCH1.
  PTCH1 inhibits SMO.
  SMO activates SUFU.
  SUFU has lost its interaction with GLI1/GLI2/GLI3.
  GLI1/GLI2/GLI3 induces expression of BMP2/BMP4, GLI1, WNT1 group (WNT1, WNT2, WNT2B, WNT3, WNT4, WNT5B, WNT5A, WNT6, WNT7B, WNT7A, WNT8A, WNT8B, WNT9B, WNT9A, WNT10B, WNT10A, WNT11, WNT16), HHIP and PTCH1/PTCH2.
  JAG1/JAG2 activates NOTCH1 group (NOTCH1, NOTCH2, NOTCH3, NOTCH4).
  NOTCH1 group induces expression of ERBB2, HES1/HES5, HEY2/HEY1/HEYL and FLT4.
  DLL3/DLL4/DLL1 activates NOTCH1 group.
  Fumarate inhibits EGLN3/EGLN2/EGLN1.
  EGLN3/EGLN2/EGLN1 has lost its interaction with HIF1A/EPAS1.
  HIF1A/EPAS1 induces expression of SLC2A1, VEGFA group (VEGFA, VEGFB, PGF, VEGFC, VEGFD), PDGFB, TGFB1/TGFB2/TGFB3 and TGFA.
  HIF1A/EPAS1 binds ARNT/ARNT2 and CREBBP/EP300.
  The complex of ELOB + ELOC/105882826 [ELOC] + VHL + CUL2 + RBX1 has lost its interaction with HIF1A/EPAS1.
  Acrolein inhibits KEAP1.
  KEAP1 inhibits NFE2L2.
  NFE2L2 induces expression of HMOX1, NQO1, GSTO2 group (GSTO2, GSTO1, MGST3, MGST1, GSTM4, GSTM3, MGST2, 105869168 [GST], 105869170 [GST], 105869190 [GST], 105869191 [GST], 105869211 [GST], 105869212 [GST], 105862780 [GST], 105862781 [GST], 105862782 [GST], 105862783 [GST], 105863998 [GST], 109729221 [GST], 105867418 [GSTP], 105867419 [GSTP]) and TXNRD1/TXNRD2.
  4-Hydroxynonenal inhibits KEAP1.
  Superoxide inhibits KEAP1.
  Hydrogen peroxide inhibits KEAP1.
  Hydroperoxyl radical inhibits KEAP1.
  Hydroxyl radical inhibits KEAP1.
  FASLG activates FAS.
  FAS activates FADD.
  FADD activates CASP8.
  CASP8 activates BID.
  BID acts indirectly on CYCS/105883029 [CYC]/105876468 [CYC].
  CYCS/105883029 [CYC]/105876468 [CYC] activates CASP9.
  CYCS/105883029 [CYC]/105876468 [CYC] binds APAF1.
  CASP9 activates CASP3/CASP7/105880624 [CASP3].
  TGFB1/TGFB2/TGFB3 activates the complex of TGFBR1 + TGFBR2.
  The complex of TGFBR1 + TGFBR2 has lost its interaction with SMAD2/SMAD3.
  SMAD2/SMAD3 binds SMAD4.
  CASP3/105880624 [CASP3] activates DCC.
  DCC has lost its interaction with the complex of CASP9 + APPL1.
  The complex of CASP9 + APPL1 has lost its interaction with CASP3/105880624 [CASP3].
  KIF7 binds SUFU.
  Nitric oxide inhibits KEAP1.
  BCL2L1/105867140 [BCL2L1]/105870495 [BCL2L1] inhibits BAX and BAK1.
  BAK1 activates CYCS/105883029 [CYC]/105876468 [CYC].
  BAX activates CYCS/105883029 [CYC]/105876468 [CYC].
  PMAIP1 inhibits BCL2.
  BCL2 inhibits BAX.
  BAD inhibits BCL2.
  BBC3 inhibits BCL2.
  BCL2L11 inhibits BCL2.
  MECOM activates the complex of CTBP1/CTBP2 + HDAC1/HDAC2.
  WNT1 group activates the complex of FZD7 group (FZD7, FZD1, FZD2, FZD3, FZD4, FZD5, FZD8, FZD6, FZD10, FZD9) + LRP5/LRP5L/LRP6.
  The complex of FZD7 group + LRP5/LRP5L/LRP6 activates DVL1/DVL3/DVL2.
  DVL1/DVL3/DVL2 inhibits GSK3B.
  GSK3B has lost its interaction with CTNNB1.
  CTNNB1 activates TCF7 group (TCF7, TCF7L1, TCF7L2, LEF1).
  TCF7 group induces expression of BIRC5, MYC and CCND1.
  F2 activates F2R group (F2R, F2RL3, LPAR1, LPAR2, LPAR3, LPAR4, LPAR5, LPAR6, AGTR1) and CXCR4.
  AGT activates F2R group and CXCR4.
  FRAT1/FRAT2 binds DVL1/DVL3/DVL2.
  RUNX1/MECOM activates the complex of CTBP1/CTBP2 + HDAC1/HDAC2.
  Prostaglandin E2 activates PTGER1 group (PTGER1, PTGER2, PTGER3, PTGER4).
  CXCL12 activates CXCR4.
  1-Acyl-sn-glycerol 3-phosphate activates F2R group and CXCR4.
  105874194 [CDKN2A] has lost its interaction with MDM2.
  MDM2 inhibits TP53.
  TP53 has lost its interaction with CDKN1A, GADD45B/GADD45G/GADD45A, BAK1, POLK, BAX and DDB2.
  CDKN1A inhibits the complex of CCND1/CCND2/CCND3 + CDK4/CDK6.
  The complex of CCND1/CCND2/CCND3 + CDK4/CDK6 phosphorylates RB1.
  RB1 dissociates from E2F1/E2F2/E2F3.
  COL4A3 group (COL4A3, COL4A4, COL4A5, COL4A6, COL4A2, COL4A1, LAMA1, LAMA2, LAMA3, LAMA5, LAMA4, LAMB1, LAMB2, LAMB3, LAMB4, LAMC1, LAMC2, LAMC3, FN1, 105865706 [LAMC3]) activates the complex of ITGB1 + ITGA2 group (ITGA2, ITGA2B, ITGA3, ITGA6, ITGAV).
  The complex of ITGB1 + ITGA2 group activates PTK2.
  PTK2 activates PIK3CB group (PIK3CB, PIK3CA, PIK3CD, PIK3R1, PIK3R2, PIK3R3).
  PIK3CB group activates Phosphatidylinositol-3,4,5-trisphosphate.
  Phosphatidylinositol-3,4,5-trisphosphate activates AKT1/AKT2/AKT3.
  AKT1/AKT2/AKT3 inhibits GSK3B, CASP9, BAD, FOXO1, CDKN1B and CDKN1A by phosphorylation.
  AKT1/AKT2/AKT3 activates CHUK group (CHUK, IKBKB, IKBKG, 105867131 [IKBKA]), MTOR and MDM2 by phosphorylation.
  CHUK group phosphorylates NFKBIA.
  NFKBIA dissociates from NFKB1/NFKB2/RELA.
  NFKB1/NFKB2/RELA induces expression of PTGS2, NOS2, BCL2, BIRC2 group (BIRC2, BIRC3, XIAP, BIRC7), BCL2L1/105867140 [BCL2L1]/105870495 [BCL2L1], TRAF1 group (TRAF1, TRAF2, TRAF3, TRAF4, TRAF5, TRAF6, 105859313 [TRAF3]) and CCND1.
  MTOR activates RPS6KB2/RPS6KB1 by phosphorylation.
  BAD inhibits BCL2L1/105867140 [BCL2L1]/105870495 [BCL2L1].
  F2 activates BDKRB1 group (BDKRB1, BDKRB2, EDNRA, EDNRB).
  BDKRB1 group activates GNAQ/GNA11.
  GNAQ/GNA11 activates PLCB1 group (PLCB1, PLCB3, PLCB2, PLCB4).
  PLCB1 group activates D-myo-Inositol 1,4,5-trisphosphate, Diacylglycerol and Calcium cation.
  Calcium cation activates RASGRP1 group (RASGRP1, RASGRP2, RASGRP3, RASGRP4).
  RASGRP1 group activates KRAS/HRAS/NRAS.
  KRAS/HRAS/NRAS activates ARAF/BRAF/RAF1, PIK3CB group, RASSF1 and RALGDS.
  ARAF/BRAF/RAF1 activates MAP2K1/MAP2K2 by phosphorylation.
  MAP2K1/MAP2K2 activates MAPK6/MAPK1/MAPK3 by phosphorylation.
  MAPK6/MAPK1/MAPK3 activates JUN, FOS, MYC, ETS1 and RPS6KA5 by phosphorylation.
  MYC induces expression of VEGFA group, CXCL8, MMP1 group (MMP1, MMP2, MMP9, 105874586 [MMP1], 105871610 [MMP1]), CCND1 and CDK4.
  FOS induces expression of VEGFA group, CXCL8, MMP1 group, CCND1 and CDK4.
  JUN induces expression of VEGFA group, CXCL8, MMP1 group, CCND1 and CDK4.
  RPS6KA5 induces expression of MYC.
  ETS1 induces expression of VEGFA group, MMP1 group, CXCL8, CCND1 and CDK4.
  RASSF1 has lost its interaction with STK4 and CCND1.
  RALGDS activates RALA/RALB and RAC1 group (RAC1, RAC2, RAC3, RHOA, 105881031 [RHOA]).
  RAC1 group acts indirectly on MAPK8/MAPK10/MAPK9.
  RALA/RALB activates RALBP1 and PLD1/PLD2.
  PLD1/PLD2 activates Phosphatidate.
  RALBP1 inhibits CDC42 group (CDC42, RAC1, RAC2, RAC3).
  Diacylglycerol activates PRKCA/PRKCB/PRKCG and RASGRP1 group.
  KNG1 activates BDKRB1 group.
  EDN1 activates BDKRB1 group.
  BCR/ABL1 activates STAT5B/105859421 [STAT5A] and GRB2.
  BCR/ABL1 activates the complex of CRKL/CRK + CBL by phosphorylation.
  The complex of CRKL/CRK + CBL activates PIK3CB group.
  STAT5B/105859421 [STAT5A] induces expression of BCL2L1/105867140 [BCL2L1]/105870495 [BCL2L1] and PIM1/PIM2.
  GRB2 activates SOS2/SOS1.
  SOS2/SOS1 activates KRAS/HRAS/NRAS.
  PTEN/105857697 [PTEN] has lost its interaction with Phosphatidylinositol-3,4,5-trisphosphate.
  NKX3-1 has lost its interaction with AKT1/AKT2/AKT3.
  105874194 [CDKN2A] has lost its interaction with the complex of CCND1/CCND2/CCND3 + CDK4/CDK6.
  TERT activates DNA.
  The complex of MYC + MAX inhibits ZBTB17.
  The complex of MYC + MAX induces expression of CKS2/CKS1B.
  ZBTB17 induces expression of CDKN2B.
  CDKN2B inhibits the complex of CCND1/CCND2/CCND3 + CDK4/CDK6.
  CKS2/CKS1B activates the complex of SKP2 + SKP1/CUL1/RBX1.
  The complex of SKP2 + SKP1/CUL1/RBX1 inhibits CDKN1B.
  CDKN1B inhibits the complex of CDK2 + CCNE2/CCNE1.
  The complex of CDK2 + CCNE2/CCNE1 phosphorylates RB1.
  AGT activates BDKRB1 group.
  IL2 group (IL2, IL4, IL5, IL6, IL7, IL12A, IL12B, IL13, IL15, IL23A, EPO, IFNG, 105874211 [IFNA], 105874212 [IFNA], 105874214 [IFNA], 105874217 [IFNA]) activates IL2RA group (IL2RA, IL2RB, IL2RG, IL3RA, IL4R, CSF2RB, IL5RA, IL6R, IL6ST, IL7R, IL12RB2, IL13RA1, IL15RA, IL23R, EPOR, IFNAR1, IFNAR2, IFNGR1, IFNGR2).
  IL2RA group activates JAK1/JAK2/JAK3.
  JAK1/JAK2/JAK3 activates STAT3, STAT1, STAT5B/105859421 [STAT5A] and STAT2/STAT4/STAT6 by phosphorylation.
  STAT3 induces expression of VEGFA group.
  STAT1 induces expression of VEGFA group.
  TGFA activates EGFR.
  EGFR activates PIK3CB group, JAK1/JAK2/JAK3 and PLCG1/PLCG2.
  PLCG1/PLCG2 activates Diacylglycerol and Calcium cation.
  PRKCA/PRKCB/PRKCG activates ARAF/BRAF/RAF1 and ELK1.
  PRKCA/PRKCB/PRKCG acts indirectly on KRAS/HRAS/NRAS.
  Calcium cation activates PRKCA/PRKCB/PRKCG and CALM2 group (CALM2, CALM1, CALM3, CALML6, CALML4, 105870055 [CALM], 105858210 [CALM]).
  CALM2 group activates CAMK2G group (CAMK2G, CAMK2A, CAMK2D, CAMK2B).
  CAMK2G group indirectly activates KRAS/HRAS/NRAS.
  PDGFA/PDGFB activates PDGFRA/PDGFRB.
  PDGFRA/PDGFRB activates PLCG1/PLCG2, GRB2 and PIK3CB group.
  IGF1/IGF2 activates IGF1R.
  IGF1R activates PLCG1/PLCG2, GRB2 and PIK3CB group.
  KITLG activates KIT.
  KIT activates PIK3CB group and GRB2.
  FLT3LG activates FLT3.
  FLT3 activates PIK3CB group and GRB2.
  EGF activates EGFR.
  ERBB2 activates PIK3CB group and JAK1/JAK2/JAK3.
  EML4/ALK activates JAK1/JAK2/JAK3 and PIK3CB group.
  EML4/ALK indirectly activates KRAS/HRAS/NRAS.
  RASSF5 binds RASSF1.
  HGF activates MET.
  MET activates GRB2.
  FGF1 group (FGF1, FGF2, FGF6, FGF8, FGF18, FGF3, FGF4, FGF20, FGF22, FGF5, FGF7, FGF17, FGF9, FGF10, FGF16, FGF19, FGF21, FGF23) activates FGFR1 group (FGFR1, FGFR2, FGFR3, FGFR4).
  FGFR1 group activates GRB2.
  NTRK1 group (NTRK1, TPM3, TPR, TFG, 105855383 [TPM3]) acts indirectly on KRAS/HRAS/NRAS.
  RET/CCDC6/NCOA4 acts indirectly on KRAS/HRAS/NRAS.
  RASSF1 has lost its interaction with KRAS/HRAS/NRAS.
  DAPK3/DAPK2/DAPK1 has lost its interaction with MAPK6/MAPK1/MAPK3.
  PAX8/PPARG binds RXRA/RXRB/RXRG.
  Estradiol-17beta binds the complex of NCOA1/NCOA3 + FOS/JUN/SP1 + ESR1/ESR2.
  The complex of NCOA1/NCOA3 + FOS/JUN/SP1 + ESR1/ESR2 induces expression of CCND1, MYC and PPARD.
  ZBTB16/RARA induces expression of JUP and CCNA2/CCNA1.
  JUP induces expression of PPARD, MYC and CCND1.
  JUP binds TCF7 group.
  PML/RARA inhibits SPI1.
  PML/RARA induces expression of JUP and CCNA2/CCNA1.
  SPI1 has lost its interaction with CSF3R, CSF2RA/105870818 [CSF2RA] and CSF1R.
  RUNX1/RUNX1T1 inhibits SPI1 and CEBPA.
  RUNX1/RUNX1T1 induces expression of JUP.
  RUNX1/RUNX1T1 has lost its interaction with CSF1R.
  CEBPA has lost its interaction with CSF3R, IL6, E2F1/E2F2/E2F3 and MYC.
  RUNX1 has lost its interaction with CSF1R.
  EML4/ALK activates PLCG1/PLCG2.
  Retinoate/9-cis-Retinoic acid has lost its interaction with the complex of RARB + RXRA/RXRB/RXRG.
  Estradiol-17beta binds ESR1/ESR2.

Genes
  DCC (105860580): netrin receptor DCC [K06765]
  CASP3 (105882502): caspase-3 isoform X2 [K02187; EC 3.4.22.56]
  105880624: caspase 3 [K02187; EC 3.4.22.56]
  CASP9 (105870442): caspase-9 [K04399; EC 3.4.22.62]
  APPL1 (105871961): DCC-interacting protein 13-alpha [K08733]
  CDH1 (105858954): LOW QUALITY PROTEIN: cadherin-1 [K05689]
  CTNNB1 (105874413): catenin beta-1 [K02105]
  CTNNA1 (105862517): catenin alpha-1 isoform X1 [K05691]
  CTNNA3 (105870237): catenin alpha-3 isoform X1 [K05691]
  CTNNA2 (105859122): catenin alpha-2 isoform X2 [K05691]
  105859125: catenin alpha-2 [K05691]
  AXIN1 (105856263): axin-1 isoform X1 [K02157]
  AXIN2 (105861654): axin-2 isoform X1 [K04385]
  APC2 (105860762): adenomatous polyposis coli protein 2 isoform X1 [K02085]
  APC (105870856): adenomatous polyposis coli protein isoform X1 [K02085]
  GSK3B (105879917): glycogen synthase kinase-3 beta isoform X1 [K03083; EC 2.7.11.26]
  TCF7 (105869975): LOW QUALITY PROTEIN: transcription factor 7 [K02620]
  TCF7L1 (105876584): transcription factor 7-like 1 isoform X1 [K04490]
  TCF7L2 (105875160): transcription factor 7-like 2 isoform X1 [K04491]
  LEF1 (105872329): lymphoid enhancer-binding factor 1 isoform X1 [K04492]
  BIRC5 (105866736): baculoviral IAP repeat-containing protein 5 [K08731]
  MYC (105882748): myc proto-oncogene protein isoform X1 [K04377]
  CCND1 (105867511): G1/S-specific cyclin-D1 [K04503]
  WNT1 (105869202): proto-oncogene Wnt-1 [K03209]
  WNT2 (105869373): protein Wnt-2 isoform X1 [K00182]
  WNT2B (105878754): protein Wnt-2b isoform X1 [K00182]
  WNT3 (105863673): proto-oncogene Wnt-3 [K00312]
  WNT4 (105873607): protein Wnt-4 isoform X1 [K00408]
  WNT5B (105861590): protein Wnt-5b isoform X1 [K00444]
  WNT5A (105864858): protein Wnt-5a isoform X1 [K00444]
  WNT6 (105857713): protein Wnt-6 isoform X1 [K00445]
  WNT7B (105867344): protein Wnt-7b isoform X1 [K00572]
  WNT7A (105864522): protein Wnt-7a isoform X1 [K00572]
  WNT8A (105862521): protein Wnt-8a isoform X3 [K00714]
  WNT8B (105873639): protein Wnt-8b isoform X1 [K00714]
  WNT9B (105883515): protein Wnt-9b [K01064]
  WNT9A (105878831): protein Wnt-9a isoform X1 [K01064]
  WNT9B (105881062): wingless-type MMTV integration site family, member 9 [K01064]
  WNT10B (105868496): protein Wnt-10b [K01357]
  WNT10A (105857652): protein Wnt-10a [K01357]
  WNT11 (105860401): protein Wnt-11 [K01384]
  WNT16 (105867353): protein Wnt-16 [K01558]
  FZD7 (105856944): frizzled-7 [K02432]
  FZD1 (105879391): frizzled-1 [K02432]
  FZD2 (105883521): frizzled-2 [K02235]
  FZD3 (105877164): LOW QUALITY PROTEIN: frizzled-3 [K02329]
  FZD4 (105860427): frizzled-4 [K02354]
  FZD5 (105864316): frizzled-5 [K02375]
  FZD8 (105871982): LOW QUALITY PROTEIN: frizzled-8 [K02375]
  FZD6 (105882153): frizzled-6 isoform X1 [K02376]
  FZD10 (105872762): frizzled-10 [K02842]
  FZD9 (105858813): frizzled-9 [K02842]
  LRP5 (105867396): low-density lipoprotein receptor-related protein 5 [K03068]
  LRP5L (109730641): LOW QUALITY PROTEIN: low-density lipoprotein receptor-related protein 5-like protein [K03068]
  LRP6 (105865198): low-density lipoprotein receptor-related protein 6 isoform X1 [K03068]
  DVL1 (105877644): segment polarity protein dishevelled homolog DVL-1 isoform X1 [K02353]
  DVL3 (105855775): segment polarity protein dishevelled homolog DVL-3 isoform X1 [K02353]
  DVL2 (105877972): segment polarity protein dishevelled homolog DVL-2 isoform X1 [K02353]
  FRAT1 (105873000): proto-oncogene FRAT1 [K03069]
  FRAT2 (105873009): GSK-3-binding protein FRAT2 [K03096]
  F2 (105885009): prothrombin [K01313; EC 3.4.21.5]
  AGT (105856439): angiotensinogen [K09821]
  F2R (105856532): proteinase-activated receptor 1 [K03914]
  F2RL3 (105867946): proteinase-activated receptor 4 [K04236]
  LPAR1 (105855669): lysophosphatidic acid receptor 1 isoform X1 [K04289]
  LPAR2 (105858360): lysophosphatidic acid receptor 2 [K04291]
  LPAR3 (105861800): lysophosphatidic acid receptor 3 isoform X1 [K04294]
  LPAR4 (105866144): lysophosphatidic acid receptor 4 [K04275]
  LPAR5 (105869026): lysophosphatidic acid receptor 5 isoform X1 [K08390]
  LPAR6 (105855965): lysophosphatidic acid receptor 6 [K04273]
  AGTR1 (105881238): type-1 angiotensin II receptor [K04166]
  GNA12 (105868406): guanine nucleotide-binding protein subunit alpha-12 isoform X1 [K04346]
  GNA13 (105861706): guanine nucleotide-binding protein subunit alpha-13 [K04639]
  ARHGEF12 (105875996): rho guanine nucleotide exchange factor 12 isoform X1 [K07532]
  ARHGEF11 (105873101): rho guanine nucleotide exchange factor 11 isoform X1 [K12331]
  ARHGEF1 (105867983): rho guanine nucleotide exchange factor 1 isoform X1 [K12330]
  PLEKHG5 (105886111): pleckstrin homology domain-containing family G member 5 isoform X1 [K19464]
  RHOA (105874961): transforming protein RhoA [K04513]
  105881031: transforming protein RhoA-like isoform X1 [K04513]
  ROCK1 (105860971): rho-associated protein kinase 1 isoform X1 [K04514; EC 2.7.11.39]
  ROCK2 (105880217): rho-associated protein kinase 2 isoform X1 [K17388; EC 2.7.11.39]
  CXCL12 (105863684): stromal cell-derived factor 1 isoform X1 [K10031]
  CXCR4 (105857645): C-X-C chemokine receptor type 4 [K04189]
  GNAI2 (105874990): guanine nucleotide-binding protein G(i) subunit alpha-2 [K04630]
  GNAI3 (105864008): guanine nucleotide-binding protein G(k) subunit alpha [K04630]
  GNAI1 (105879338): guanine nucleotide-binding protein G(i) subunit alpha-1 [K04630]
  PTGER1 (105867915): prostaglandin E2 receptor EP1 subtype [K04258]
  PTGER2 (105867692): prostaglandin E2 receptor EP2 subtype isoform X1 [K04259]
  PTGER3 (105884236): prostaglandin E2 receptor EP3 subtype isoform X1 [K04260]
  PTGER4 (105878396): prostaglandin E2 receptor EP4 subtype [K04261]
  GNAS (105874518): guanine nucleotide-binding protein G(s) subunit alpha [K04632]
  105874520: guanine nucleotide-binding protein G(s) subunit alpha [K04632]
  ADCY1 (105870668): LOW QUALITY PROTEIN: adenylate cyclase type 1 [K08041; EC 4.6.1.1]
  ADCY2 (105859934): adenylate cyclase type 2 [K08042; EC 4.6.1.1]
  ADCY3 (105884349): adenylate cyclase type 3 [K08043; EC 4.6.1.1]
  ADCY4 (105866617): adenylate cyclase type 4 isoform X1 [K08044; EC 4.6.1.1]
  ADCY5 (105879870): LOW QUALITY PROTEIN: adenylate cyclase type 5 [K08045; EC 4.6.1.1]
  ADCY6 (105867497): adenylate cyclase type 6 isoform X1 [K08046; EC 4.6.1.1]
  ADCY7 (105884745): adenylate cyclase type 7 isoform X1 [K08047; EC 4.6.1.1]
  ADCY8 (105882731): adenylate cyclase type 8 isoform X1 [K08048; EC 4.6.1.1]
  ADCY9 (105859653): adenylate cyclase type 9 isoform X2 [K08049; EC 4.6.1.1]
  PRKACA (105867963): cAMP-dependent protein kinase catalytic subunit alpha isoform X1 [K04345; EC 2.7.11.11]
  PRKACB (105861780): cAMP-dependent protein kinase catalytic subunit beta isoform X2 [K04345; EC 2.7.11.11]
  GNB1 (105877661): guanine nucleotide-binding protein G(I)/G(S)/G(T) subunit beta-1 [K04536]
  GNB2 (105868427): guanine nucleotide-binding protein G(I)/G(S)/G(T) subunit beta-2 isoform X1 [K04537]
  GNB3 (105869000): guanine nucleotide-binding protein G(I)/G(S)/G(T) subunit beta-3 isoform X2 [K07825]
  GNB4 (105855818): guanine nucleotide-binding protein subunit beta-4 [K04538]
  GNB5 (105870695): guanine nucleotide-binding protein subunit beta-5 [K04539]
  GNG2 (105867677): guanine nucleotide-binding protein G(I)/G(S)/G(O) subunit gamma-2 [K07826]
  GNG3 (105878586): guanine nucleotide-binding protein G(I)/G(S)/G(O) subunit gamma-3 [K04540]
  GNG4 (105856485): guanine nucleotide-binding protein G(I)/G(S)/G(O) subunit gamma-4 [K04541]
  GNG5 (105861782): guanine nucleotide-binding protein G(I)/G(S)/G(O) subunit gamma-5 [K04542]
  GNG7 (105873983): guanine nucleotide-binding protein G(I)/G(S)/G(O) subunit gamma-7 [K04543]
  GNG8 (109729970): guanine nucleotide-binding protein G(I)/G(S)/G(O) subunit gamma-8 [K04544]
  GNG10 (109731176): guanine nucleotide-binding protein G(I)/G(S)/G(O) subunit gamma-10 [K04545]
  GNG14 (105885526): guanine nucleotide-binding protein G(I)/G(S)/G(O) subunit gamma-12 [K04347]
  GNG12 (105872857): guanine nucleotide-binding protein G(I)/G(S)/G(O) subunit gamma-12 [K04347]
  GNG13 (109729570): guanine nucleotide-binding protein G(I)/G(S)/G(O) subunit gamma-13 [K04547]
  GNGT1 (105867248): guanine nucleotide-binding protein G(T) subunit gamma-T1 [K04548]
  GNGT2 (109729475): guanine nucleotide-binding protein G(I)/G(S)/G(O) subunit gamma-T2 [K04549]
  COL4A3 (105862838): collagen alpha-3(IV) chain isoform X1 [K06237]
  COL4A4 (105862840): collagen type IV alpha [K06237]
  COL4A5 (105863390): collagen alpha-5(IV) chain isoform X1 [K06237]
  COL4A6 (105863408): collagen alpha-6(IV) chain isoform X1 [K06237]
  COL4A2 (105864191): collagen alpha-2(IV) chain [K06237]
  COL4A1 (105864192): collagen alpha-1(IV) chain isoform X1 [K06237]
  LAMA1 (105860998): laminin subunit alpha-1 [K05637]
  LAMA2 (105855533): laminin subunit alpha-2 isoform X1 [K05637]
  LAMA3 (105860973): laminin subunit alpha-3 isoform X6 [K06240]
  LAMA5 (105875715): laminin subunit alpha-5 isoform X1 [K06240]
  LAMA4 (105864934): laminin subunit alpha-4 isoform X1 [K06241]
  LAMB1 (105860914): laminin subunit beta-1 isoform X1 [K05636]
  LAMB2 (105874951): laminin subunit beta-2 [K06243]
  LAMB3 (105880564): laminin subunit beta-3 [K06244]
  LAMB4 (105860899): laminin subunit beta-4 isoform X1 [K06245]
  LAMC1 (105855091): laminin subunit gamma-1 [K05635]
  LAMC2 (105855571): laminin subunit gamma-2 [K06246]
  LAMC3 (105862797): laminin, gamma 3 [K06247]
  105865706: laminin, gamma 3 [K06247]
  FN1 (105882608): fibronectin isoform X1 [K05717]
  ITGA2 (105857786): integrin alpha-2 isoform X1 [K06481]
  ITGA2B (105883554): integrin alpha-IIb isoform X1 [K06476]
  ITGA3 (105885102): integrin alpha-3 isoform X1 [K06482]
  ITGA6 (105880728): integrin alpha-6 isoform X1 [K06485]
  ITGAV (105879310): integrin alpha-V isoform X1 [K06487]
  ITGB1 (105857729): integrin beta-1 [K05719]
  PTK2 (105855154): focal adhesion kinase 1 [K05725; EC 2.7.10.2]
  PIK3CB (105862660): phosphatidylinositol 4,5-bisphosphate 3-kinase catalytic subunit beta isoform isoform X1 [K00922; EC 2.7.1.153]
  PIK3CA (105855821): phosphatidylinositol 4,5-bisphosphate 3-kinase catalytic subunit alpha isoform isoform X1 [K00922; EC 2.7.1.153]
  PIK3CD (105886063): phosphatidylinositol 4,5-bisphosphate 3-kinase catalytic subunit delta isoform isoform X1 [K00922; EC 2.7.1.153]
  PIK3R1 (105881219): phosphatidylinositol 3-kinase regulatory subunit alpha isoform X1 [K02649]
  PIK3R2 (105855026): phosphatidylinositol 3-kinase regulatory subunit beta [K02649]
  PIK3R3 (105877483): phosphatidylinositol 3-kinase regulatory subunit gamma isoform X1 [K02649]
  PTEN (105870314): phosphatidylinositol 3,4,5-trisphosphate 3-phosphatase and dual-specificity protein phosphatase PTEN isoform X1 [K01110; EC 3.1.3.16, 3.1.3.48, 3.1.3.67]
  105857697: tensin-1-like isoform X1 [K01110; EC 3.1.3.16, 3.1.3.48, 3.1.3.67]
  NKX3-1 (105857172): homeobox protein Nkx-3.1 [K09348]
  AKT1 (105861093): RAC-alpha serine/threonine-protein kinase isoform X1 [K04456; EC 2.7.11.1]
  AKT2 (105876768): RAC-beta serine/threonine-protein kinase isoform X1 [K04456; EC 2.7.11.1]
  AKT3 (105863738): RAC-gamma serine/threonine-protein kinase isoform X1 [K04456; EC 2.7.11.1]
  105867131: inhibitor of nuclear factor kappa-B kinase subunit alpha [K04467; EC 2.7.11.10]
  CHUK (105873508): LOW QUALITY PROTEIN: inhibitor of nuclear factor kappa-B kinase subunit alpha [K04467; EC 2.7.11.10]
  IKBKB (105878144): inhibitor of nuclear factor kappa-B kinase subunit beta isoform X1 [K07209; EC 2.7.11.10]
  IKBKG (105867816): NF-kappa-B essential modulator isoform X1 [K07210]
  NFKBIA (105855502): NF-kappa-B inhibitor alpha [K04734]
  NFKB1 (105874819): nuclear factor NF-kappa-B p105 subunit isoform X1 [K02580]
  NFKB2 (105874199): nuclear factor NF-kappa-B p100 subunit isoform X1 [K04469]
  RELA (105878531): transcription factor p65 isoform X1 [K04735]
  PTGS2 (105855505): prostaglandin G/H synthase 2 isoform X1 [K11987; EC 1.14.99.1]
  NOS2 (105857991): nitric oxide synthase, inducible isoform X1 [K13241; EC 1.14.13.39]
  BCL2 (105876728): apoptosis regulator Bcl-2 [K02161]
  BIRC2 (105874569): baculoviral IAP repeat-containing protein 2 isoform X1 [K16060]
  BIRC3 (105874570): baculoviral IAP repeat-containing protein 3 [K16060]
  XIAP (105860713): E3 ubiquitin-protein ligase XIAP isoform X1 [K04725; EC 2.3.2.27]
  BIRC7 (105875734): baculoviral IAP repeat-containing protein 7 isoform X1 [K16061]
  105867140: bcl-2-like protein 1 [K04570]
  105870495: bcl-2-like protein 1 [K04570]
  BCL2L1 (105865947): bcl-2-like protein 1 [K04570]
  TRAF1 (105875121): TNF receptor-associated factor 1 isoform X1 [K03172]
  TRAF2 (105882282): TNF receptor-associated factor 2 isoform X1 [K03173; EC 2.3.2.27]
  105859313: TNF receptor-associated factor 3 [K03174]
  TRAF3 (105861087): TNF receptor-associated factor 3 isoform X1 [K03174]
  TRAF4 (105857888): TNF receptor-associated factor 4 [K09848]
  TRAF5 (105880516): LOW QUALITY PROTEIN: TNF receptor-associated factor 5 [K09849]
  TRAF6 (105856828): TNF receptor-associated factor 6 isoform X1 [K03175; EC 2.3.2.27]
  MTOR (105886039): serine/threonine-protein kinase mTOR isoform X1 [K07203; EC 2.7.11.1]
  RPS6KB2 (105867475): ribosomal protein S6 kinase beta-2 [K04688; EC 2.7.11.1]
  RPS6KB1 (105874527): ribosomal protein S6 kinase beta-1 isoform X1 [K04688; EC 2.7.11.1]
  BAD (105878474): bcl2-associated agonist of cell death [K02158]
  FOXO1 (105868033): forkhead box protein O1 [K07201]
  MDM2 (105884627): LOW QUALITY PROTEIN: E3 ubiquitin-protein ligase Mdm2 [K06643; EC 2.3.2.27]
  TP53 (105877486): cellular tumor antigen p53 [K04451]
  CDKN1B (105876702): cyclin-dependent kinase inhibitor 1B [K06624]
  CDKN1A (105861439): cyclin-dependent kinase inhibitor 1 [K06625]
  BCR (105862770): breakpoint cluster region protein isoform X1 [K08878; EC 2.7.11.1]
  ABL1 (105865709): tyrosine-protein kinase ABL1 isoform X1 [K06619; EC 2.7.10.2]
  CRKL (105877776): crk-like protein [K04438]
  CRK (105857910): adapter molecule crk isoform X1 [K04438]
  CBL (105876096): E3 ubiquitin-protein ligase CBL [K04707; EC 2.3.2.27]
  105859421: signal transducer and activator of transcription 5A [K11223]
  STAT5B (105859420): signal transducer and activator of transcription 5B isoform X1 [K11224]
  PIM1 (105861436): proto-oncogene serine/threonine-protein kinase Pim-1 [K04702; EC 2.7.11.1]
  PIM2 (105856382): serine/threonine-protein kinase pim-2 [K08806; EC 2.7.11.1]
  KNG1 (105885036): LOW QUALITY PROTEIN: kininogen-1 [K03898]
  EDN1 (105865255): endothelin-1 [K16366]
  BDKRB1 (105885802): B1 bradykinin receptor [K03915]

The pathway described above: Pathways in cancer - Microcebus murinus (gray mouse lemur)
KEGG pathway mmur05200
Class: Human Diseases > Cancer: overview
